Pathway: Taurine and hypotaurine metabolism - Poseidonibacter lekithochrous
KEGG pathway alk00430
Organism: Poseidonibacter lekithochrous (Prokaryotes > Bacteria > Campylobacterota > Poseidonibacter)
Projected from a reference pathway through KEGG orthologs, so not all of it need apply to this organism.
Class: Metabolism > Metabolism of other amino acids

[Phosphate acetyltransferase-acetate kinase pathway, acetyl-CoA => acetate (module M00579, complete in this genome)]
1. Acetyl-CoA <=> Acetyl phosphate. Acetyl-CoA + Orthophosphate <=> CoA + Acetyl phosphate (R00230, EC 2.3.1.8). Catalysed by phosphate acetyltransferase: pta (ALEK_0751).
2. Acetyl phosphate <=> Acetate. ATP + Acetate <=> ADP + Acetyl phosphate (R00315, EC 2.7.2.1). Catalysed by acetate kinase: ackA1 (ALEK_0750), ackA2 (ALEK_0752).

[Further reactions]
L-Glutamate => 2-Oxoglutarate. L-Glutamate + NAD+ + H2O <=> 2-Oxoglutarate + Ammonia + NADH + H+ (R00243, EC 1.4.1.2). Catalysed by glutamate dehydrogenase: gdh2 (ALEK_1180).
Taurine => 5-L-Glutamyl-taurine. (5-L-Glutamyl)-peptide + Taurine <=> Peptide + 5-L-Glutamyl-taurine (R01687, EC 2.3.2.2). Catalysed by gamma-glutamyltranspeptidase / glutathione hydrolase: ggt (ALEK_0199).

[Modules complete in this genome]
Phosphate acetyltransferase-acetate kinase pathway, acetyl-CoA => acetate (M00579)
